Target: Stx7
Organism: Mus musculus (translated from human by orthology)
Identifier: O70439
Protein name: Syntaxin-7

Regulation collected from pathway and interaction resources:
- Phosphorylation at Ser125 by Prkca [PhosphoSite]
- Phosphorylation at Ser126 by Akt1 [PhosphoSite]